Aminoacyl-tRNA biosynthesis - Thiocapsa sp. M50B4
KEGG pathway thim00970
Organism: Thiocapsa sp. M50B4 (Prokaryotes > Bacteria > other Gammaproteobacteria > Thiocapsa)
The steps and any description are KEGG's general ones. This genome's genes are matched to them by orthology.
Class: Genetic Information Processing > Translation

Reactions
* L-Asparaginyl-tRNA(Asn) => L-Aspartyl-tRNA(Asn). L-Asparaginyl-tRNA(Asn) + L-Glutamate + Orthophosphate + ADP <=> L-Aspartyl-tRNA(Asn) + L-Glutamine + ATP + H2O (R04212, EC 6.3.5.6). Catalysed by aspartyl-tRNA(Asn)/glutamyl-tRNA(Gln) amidotransferase subunit A: gatA (KFB96_19055); aspartyl-tRNA(Asn)/glutamyl-tRNA(Gln) amidotransferase subunit B: gatB (KFB96_19060); aspartyl-tRNA(Asn)/glutamyl-tRNA(Gln) amidotransferase subunit C: gatC (KFB96_19050).
* Glutaminyl-tRNA => L-Glutamyl-tRNA(Gln). Glutaminyl-tRNA + L-Glutamate + Orthophosphate + ADP <=> L-Glutamyl-tRNA(Gln) + L-Glutamine + ATP + H2O (R03905, EC 6.3.5.7). Catalysed by aspartyl-tRNA(Asn)/glutamyl-tRNA(Gln) amidotransferase subunit A: gatA; aspartyl-tRNA(Asn)/glutamyl-tRNA(Gln) amidotransferase subunit B: gatB; aspartyl-tRNA(Asn)/glutamyl-tRNA(Gln) amidotransferase subunit C: gatC.
* L-Glutamate => L-Glutamyl-tRNA(Glu). tRNA(Glu) + L-Glutamate + ATP <=> L-Glutamyl-tRNA(Glu) + Diphosphate + AMP (R05578, EC 6.1.1.17). Catalysed by glutamyl-tRNA synthetase: gltX (KFB96_25405).

Other genes on the map
* KFB96_10395: tRNA-Ala [K14218]
* KFB96_12040: tRNA-Ala [K14218]
* KFB96_20060: tRNA-Ala [K14218]
* KFB96_26110: tRNA-Ala [K14218]
* KFB96_07440: tRNA-Arg [K14219]
* KFB96_10925: tRNA-Arg [K14219]
* KFB96_13315: tRNA-Arg [K14219]
* KFB96_22315: tRNA-Arg [K14219]
* KFB96_14830: tRNA-Asn [K14220]
* KFB96_23555: tRNA-Asp [K14221]
* KFB96_23010: tRNA-Cys [K14222]
* KFB96_09925: tRNA-Gln [K14223]
* KFB96_15635: tRNA-Gln [K14223]
* KFB96_10400: tRNA-Glu [K14224]
* KFB96_26135: tRNA-Glu [K14224]
* KFB96_09890: tRNA-Gly [K14225]
* KFB96_16430: tRNA-Gly [K14225]
* KFB96_25650: tRNA-Gly [K14225]
* KFB96_22320: tRNA-His [K14226]
* KFB96_12035: tRNA-Ile [K14227]
* KFB96_20055: tRNA-Ile [K14227]
* KFB96_00560: tRNA-Leu [K14228]
* KFB96_00675: tRNA-Leu [K14228]
* KFB96_04460: tRNA-Leu [K14228]
* KFB96_04995: tRNA-Leu [K14228]
* KFB96_23015: tRNA-Leu [K14228]
* KFB96_23330: tRNA-Leu [K14228]
* KFB96_25080: tRNA-Leu [K14228]
* KFB96_22325: tRNA-Lys [K14229]
* KFB96_24330: tRNA-Lys [K14229]
* KFB96_01365: tRNA-Met [K14230]
* KFB96_07840: tRNA-Ile [K14230]
* KFB96_25860: tRNA-Met [K14230]
* KFB96_19045: tRNA-Phe [K14231]
* KFB96_08355: tRNA-Pro [K14232]
* KFB96_12085: tRNA-Pro [K14232]
* KFB96_22310: tRNA-Pro [K14232]
* KFB96_00800: tRNA-Ser [K14233]
* KFB96_02740: tRNA-Ser [K14233]
* KFB96_04095: tRNA-Ser [K14233]
* KFB96_12930: tRNA-Ser [K14233]
* KFB96_07865: tRNA-Thr [K14234]
* KFB96_09885: tRNA-Thr [K14234]
* KFB96_20430: tRNA-Thr [K14234]
* KFB96_09875: tRNA-Trp [K14235]
* KFB96_09895: tRNA-Tyr [K14236]
* KFB96_05700: tRNA-Val [K14237]
* KFB96_08400: tRNA-Val [K14237]
* KFB96_23550: tRNA-Val [K14237]
